Steroid degradation - Protaetiibacter sp. SSC-01
KEGG pathway proa00984
Organism: Protaetiibacter sp. SSC-01 (Prokaryotes > Bacteria > Actinomycetota > Protaetiibacter)
The steps and any description are KEGG's general ones. This genome's genes are matched to them by orthology.
Only part of this genome's gene assignments is listed here.
Class: Metabolism > Xenobiotics biodegradation and metabolism

Reactions:
* 3-[(3aS,4S,5R,7aS)-5-Hydroxy-7a-methyl-1-oxooctahydro-1H-inden-4-yl]-3-oxopropanoyl-CoA => Acetyl-CoA + (3aS,4S,5R,7aS)-5-Hydroxy-7a-methyl-1-oxooctahydro-1H-indene-4-carboxyl-CoA. 3-[(3aS,4S,5R,7aS)-5-Hydroxy-7a-methyl-1-oxooctahydro-1H-inden-4-yl]-3-oxopropanoyl-CoA + CoA <=> (3aS,4S,5R,7aS)-5-Hydroxy-7a-methyl-1-oxooctahydro-1H-indene-4-carboxyl-CoA + Acetyl-CoA (R13479, EC 2.3.1.16). Catalysed by acetyl-CoA acyltransferase: H4J02_07745.
* 9-Carboxy-6-methyl-3,7-dioxononanoyl-CoA => Acetyl-CoA + 7-Carboxy-4-methyl-5-oxoheptanoyl-CoA. 9-Carboxy-6-methyl-3,7-dioxononanoyl-CoA + CoA <=> 7-Carboxy-4-methyl-5-oxoheptanoyl-CoA + Acetyl-CoA (R13483, EC 2.3.1.16). Catalysed by acetyl-CoA acyltransferase: H4J02_07745.
* 3,24-Dioxocholest-4-en-26-oyl-CoA => Propanoyl-CoA + 3-Oxochol-4-en-24-oyl-CoA. 3,24-Dioxocholest-4-en-26-oyl-CoA + CoA <=> 3-Oxochol-4-en-24-oyl-CoA + Propanoyl-CoA (R13467, EC 2.3.1.16). Catalysed by acetyl-CoA acyltransferase: H4J02_07745.
* 3,22-Dioxochol-4-en-24-oyl-CoA => Acetyl-CoA + 3-Oxopregnene-20-carboxyl-CoA. 3,22-Dioxochol-4-en-24-oyl-CoA + CoA <=> 3-Oxopregnene-20-carboxyl-CoA + Acetyl-CoA (R13471, EC 2.3.1.16). Catalysed by acetyl-CoA acyltransferase: H4J02_07745.
